A KEGG organism pathway
Organism: Candidatus Nanopusillus acidilobi (Prokaryotes > Archaea > Nanobdellota > Nanopusillus)
Genes are placed on KEGG's reference pathway by orthology. The organism may not use every step.
Only part of this genome's gene assignments is listed here.

Reactions
  Pyruvate <=> Acetyl-CoA. 2 Reduced ferredoxin + Acetyl-CoA + CO2 + 2 H+ <=> 2 Oxidized ferredoxin + Pyruvate + CoA (R01196, EC 1.2.7.11). Catalysed by 2-oxoglutarate/2-oxoacid ferredoxin oxidoreductase subunit alpha: Nps_01625; 2-oxoglutarate/2-oxoacid ferredoxin oxidoreductase subunit beta: Nps_01770.
  Pyruvate <=> Phosphoenolpyruvate. ATP + Pyruvate + H2O <=> AMP + Phosphoenolpyruvate + Orthophosphate (R00199, EC 2.7.9.2). Catalysed by pyruvate, water dikinase: Nps_02680.
  Phosphoenolpyruvate => Pyruvate. ATP + Pyruvate <=> ADP + Phosphoenolpyruvate (R00200, EC 2.7.1.40). Catalysed by pyruvate kinase: Nps_01700.
  Acetyl phosphate => Acetate. Acetyl phosphate + H2O <=> Acetate + Orthophosphate (R00317, EC 3.6.1.7). Catalysed by acylphosphatase: Nps_00790.
  Acetate <=> Acetyl-CoA. ATP + Acetate + CoA <=> ADP + Acetyl-CoA + Orthophosphate (R00229, EC 6.2.1.13). Catalysed by acetate---CoA ligase (ADP-forming) subunit beta: Nps_01715.
  Phosphoenolpyruvate => Pyruvate. Nucleoside triphosphate + Pyruvate <=> NDP + Phosphoenolpyruvate (R02320, EC 2.7.1.40). Catalysed by pyruvate kinase: Nps_01700.

This pathway is Pyruvate metabolism - Candidatus Nanopusillus acidilobi.
KEGG pathway naa00620
Class: Metabolism > Carbohydrate metabolism
